AGORA2 Fusicatenibacter saccharivorans ERR1022307: Transport, extracellular (part 2 of 2)
Organism: Fusicatenibacter saccharivorans ERR1022307
113 reactions and 102 genes.

- ATP [cytosol] + Glycyl-L-glutamine [extracellular space] + Water [cytosol] -> ADP [cytosol] + Glycyl-L-glutamine [cytosol] + proton [cytosol] + hydrogenphosphate [cytosol]. Glycyl-L-glutamine transport via ABC system, encoded by (ERR1022307.contigs.RAST.CDS.1826 or ERR1022307.contigs.RAST.CDS.1614 or ERR1022307.contigs.RAST.CDS.691 or ERR1022307.contigs.RAST.CDS.319 or ERR1022307.contigs.RAST.CDS.1377 or ERR1022307.contigs.RAST.CDS.2853) or (ERR1022307.contigs.RAST.CDS.2813 or ERR1022307.contigs.RAST.CDS.2851 or ERR1022307.contigs.RAST.CDS.689 or ERR1022307.contigs.RAST.CDS.321) or (ERR1022307.contigs.RAST.CDS.320 or ERR1022307.contigs.RAST.CDS.1827 or ERR1022307.contigs.RAST.CDS.690 or ERR1022307.contigs.RAST.CDS.2812 or ERR1022307.contigs.RAST.CDS.2854) or (ERR1022307.contigs.RAST.CDS.1395 or ERR1022307.contigs.RAST.CDS.1831) or (ERR1022307.contigs.RAST.CDS.1613 or ERR1022307.contigs.RAST.CDS.323 or ERR1022307.contigs.RAST.CDS.687 or ERR1022307.contigs.RAST.CDS.2855 or ERR1022307.contigs.RAST.CDS.605).
- ATP [cytosol] + Glycyl-L-glutamate [extracellular space] + Water [cytosol] -> ADP [cytosol] + Glycyl-L-glutamate [cytosol] + proton [cytosol] + hydrogenphosphate [cytosol]. Glycyl-L-glutamate transport via ABC system, encoded by (ERR1022307.contigs.RAST.CDS.2853 or ERR1022307.contigs.RAST.CDS.1614 or ERR1022307.contigs.RAST.CDS.1826 or ERR1022307.contigs.RAST.CDS.1377 or ERR1022307.contigs.RAST.CDS.319 or ERR1022307.contigs.RAST.CDS.691) or (ERR1022307.contigs.RAST.CDS.2851 or ERR1022307.contigs.RAST.CDS.2813 or ERR1022307.contigs.RAST.CDS.321 or ERR1022307.contigs.RAST.CDS.689) or (ERR1022307.contigs.RAST.CDS.1827 or ERR1022307.contigs.RAST.CDS.690 or ERR1022307.contigs.RAST.CDS.2812 or ERR1022307.contigs.RAST.CDS.2854 or ERR1022307.contigs.RAST.CDS.320) or (ERR1022307.contigs.RAST.CDS.1395 or ERR1022307.contigs.RAST.CDS.1831) or (ERR1022307.contigs.RAST.CDS.687 or ERR1022307.contigs.RAST.CDS.323 or ERR1022307.contigs.RAST.CDS.1613 or ERR1022307.contigs.RAST.CDS.605 or ERR1022307.contigs.RAST.CDS.2855).
- Glycylleucine [extracellular space] + proton [extracellular space] -> Glycylleucine [cytosol] + proton [cytosol]. Transport of Glycylleucine by the Apical Pept1 Amino Acid Transporters, encoded by (ERR1022307.contigs.RAST.CDS.1614 or ERR1022307.contigs.RAST.CDS.1826 or ERR1022307.contigs.RAST.CDS.1377 or ERR1022307.contigs.RAST.CDS.319 or ERR1022307.contigs.RAST.CDS.691 or ERR1022307.contigs.RAST.CDS.2853) or (ERR1022307.contigs.RAST.CDS.2813 or ERR1022307.contigs.RAST.CDS.2851 or ERR1022307.contigs.RAST.CDS.689 or ERR1022307.contigs.RAST.CDS.321) or (ERR1022307.contigs.RAST.CDS.1827 or ERR1022307.contigs.RAST.CDS.690 or ERR1022307.contigs.RAST.CDS.2812 or ERR1022307.contigs.RAST.CDS.2854 or ERR1022307.contigs.RAST.CDS.320) or (ERR1022307.contigs.RAST.CDS.1831 or ERR1022307.contigs.RAST.CDS.1395) or (ERR1022307.contigs.RAST.CDS.605 or ERR1022307.contigs.RAST.CDS.2855 or ERR1022307.contigs.RAST.CDS.687 or ERR1022307.contigs.RAST.CDS.1613 or ERR1022307.contigs.RAST.CDS.323).
- ATP [cytosol] + Glycyl-L-methionine [extracellular space] + Water [cytosol] -> ADP [cytosol] + Glycyl-L-methionine [cytosol] + proton [cytosol] + hydrogenphosphate [cytosol]. Glycyl-L-methionine transport via ABC system, encoded by (ERR1022307.contigs.RAST.CDS.1826 or ERR1022307.contigs.RAST.CDS.1614 or ERR1022307.contigs.RAST.CDS.691 or ERR1022307.contigs.RAST.CDS.1377 or ERR1022307.contigs.RAST.CDS.319 or ERR1022307.contigs.RAST.CDS.2853) or (ERR1022307.contigs.RAST.CDS.689 or ERR1022307.contigs.RAST.CDS.321 or ERR1022307.contigs.RAST.CDS.2813 or ERR1022307.contigs.RAST.CDS.2851) or (ERR1022307.contigs.RAST.CDS.320 or ERR1022307.contigs.RAST.CDS.2812 or ERR1022307.contigs.RAST.CDS.2854 or ERR1022307.contigs.RAST.CDS.690 or ERR1022307.contigs.RAST.CDS.1827) or (ERR1022307.contigs.RAST.CDS.1831 or ERR1022307.contigs.RAST.CDS.1395) or (ERR1022307.contigs.RAST.CDS.605 or ERR1022307.contigs.RAST.CDS.2855 or ERR1022307.contigs.RAST.CDS.687 or ERR1022307.contigs.RAST.CDS.1613 or ERR1022307.contigs.RAST.CDS.323).
- ATP [cytosol] + Glycylphenylalanine [extracellular space] + Water [cytosol] -> ADP [cytosol] + Glycylphenylalanine [cytosol] + proton [cytosol] + hydrogenphosphate [cytosol]. Glycyl-L-phenylalanine transport via ABC system, encoded by (ERR1022307.contigs.RAST.CDS.1826 or ERR1022307.contigs.RAST.CDS.1614 or ERR1022307.contigs.RAST.CDS.691 or ERR1022307.contigs.RAST.CDS.1377 or ERR1022307.contigs.RAST.CDS.319 or ERR1022307.contigs.RAST.CDS.2853) or (ERR1022307.contigs.RAST.CDS.321 or ERR1022307.contigs.RAST.CDS.689 or ERR1022307.contigs.RAST.CDS.2851 or ERR1022307.contigs.RAST.CDS.2813) or (ERR1022307.contigs.RAST.CDS.320 or ERR1022307.contigs.RAST.CDS.2812 or ERR1022307.contigs.RAST.CDS.2854 or ERR1022307.contigs.RAST.CDS.690 or ERR1022307.contigs.RAST.CDS.1827) or (ERR1022307.contigs.RAST.CDS.1831 or ERR1022307.contigs.RAST.CDS.1395) or (ERR1022307.contigs.RAST.CDS.323 or ERR1022307.contigs.RAST.CDS.1613 or ERR1022307.contigs.RAST.CDS.687 or ERR1022307.contigs.RAST.CDS.2855 or ERR1022307.contigs.RAST.CDS.605).
- ATP [cytosol] + Glycylproline [extracellular space] + Water [cytosol] -> ADP [cytosol] + Glycylproline [cytosol] + proton [cytosol] + hydrogenphosphate [cytosol]. Glycyl-L-proline transport via ABC system, encoded by (ERR1022307.contigs.RAST.CDS.2853 or ERR1022307.contigs.RAST.CDS.1826 or ERR1022307.contigs.RAST.CDS.1614 or ERR1022307.contigs.RAST.CDS.691 or ERR1022307.contigs.RAST.CDS.1377 or ERR1022307.contigs.RAST.CDS.319) or (ERR1022307.contigs.RAST.CDS.2813 or ERR1022307.contigs.RAST.CDS.2851 or ERR1022307.contigs.RAST.CDS.689 or ERR1022307.contigs.RAST.CDS.321) or (ERR1022307.contigs.RAST.CDS.320 or ERR1022307.contigs.RAST.CDS.1827 or ERR1022307.contigs.RAST.CDS.690 or ERR1022307.contigs.RAST.CDS.2812 or ERR1022307.contigs.RAST.CDS.2854) or (ERR1022307.contigs.RAST.CDS.1395 or ERR1022307.contigs.RAST.CDS.1831) or (ERR1022307.contigs.RAST.CDS.1613 or ERR1022307.contigs.RAST.CDS.323 or ERR1022307.contigs.RAST.CDS.687 or ERR1022307.contigs.RAST.CDS.2855 or ERR1022307.contigs.RAST.CDS.605).
- ATP [cytosol] + Glycyl-L-tyrosine [extracellular space] + Water [cytosol] -> ADP [cytosol] + Glycyl-L-tyrosine [cytosol] + proton [cytosol] + hydrogenphosphate [cytosol]. Glycyl-L-tyrosine transport via ABC system, encoded by (ERR1022307.contigs.RAST.CDS.2853 or ERR1022307.contigs.RAST.CDS.1826 or ERR1022307.contigs.RAST.CDS.1614 or ERR1022307.contigs.RAST.CDS.691 or ERR1022307.contigs.RAST.CDS.319 or ERR1022307.contigs.RAST.CDS.1377) or (ERR1022307.contigs.RAST.CDS.321 or ERR1022307.contigs.RAST.CDS.689 or ERR1022307.contigs.RAST.CDS.2851 or ERR1022307.contigs.RAST.CDS.2813) or (ERR1022307.contigs.RAST.CDS.320 or ERR1022307.contigs.RAST.CDS.2854 or ERR1022307.contigs.RAST.CDS.2812 or ERR1022307.contigs.RAST.CDS.690 or ERR1022307.contigs.RAST.CDS.1827) or (ERR1022307.contigs.RAST.CDS.1395 or ERR1022307.contigs.RAST.CDS.1831) or (ERR1022307.contigs.RAST.CDS.605 or ERR1022307.contigs.RAST.CDS.2855 or ERR1022307.contigs.RAST.CDS.687 or ERR1022307.contigs.RAST.CDS.323 or ERR1022307.contigs.RAST.CDS.1613).
- Glycine [extracellular space] + Sodium [extracellular space] <-> Glycine [cytosol] + Sodium [cytosol]. glycine reversible transport via sodium symport, encoded by ERR1022307.contigs.RAST.CDS.2976.
- Water [extracellular space] <-> Water [cytosol]. H2O Transport via Diffusion, no gene assigned.
- ATP [cytosol] + Water [cytosol] + Protoheme [extracellular space] -> ADP [cytosol] + proton [cytosol] + Protoheme [cytosol] + hydrogenphosphate [cytosol]. Heme transport via ABC system (EC 3.6.3.41), no gene assigned.
- ATP [cytosol] + Water [cytosol] + Hg2+ [cytosol] -> ADP [cytosol] + proton [cytosol] + Hg2+ [extracellular space] + hydrogenphosphate [cytosol]. Mercury (Hg+2) ABC transporter, encoded by ERR1022307.contigs.RAST.CDS.1204 or ERR1022307.contigs.RAST.CDS.665 or ERR1022307.contigs.RAST.CDS.2001.
- Hypoxanthine [extracellular space] <-> Hypoxanthine [cytosol]. Hypoxanthine Transport, encoded by ERR1022307.contigs.RAST.CDS.2461.
- ATP [cytosol] + Water [cytosol] + Chicory inulin [extracellular space] -> ADP [cytosol] + proton [cytosol] + Chicory inulin [cytosol] + hydrogenphosphate [cytosol]. Inulin import through ABC transport system, no gene assigned.
- ATP [cytosol] + Water [cytosol] + Lactose [extracellular space] -> ADP [cytosol] + proton [cytosol] + Lactose [cytosol] + hydrogenphosphate [cytosol]. lactose transport via ABC system (import), no gene assigned.
- proton [extracellular space] + L-leucine [extracellular space] <-> proton [cytosol] + L-leucine [cytosol]. L-leucine reversible transport via proton symport, no gene assigned.
- proton [extracellular space] + L-lactate [extracellular space] <-> proton [cytosol] + L-lactate [cytosol]. L-Lactate Reversible Transport via Proton Symport, no gene assigned.
- ATP [cytosol] + Water [cytosol] + Maltose [extracellular space] -> ADP [cytosol] + proton [cytosol] + Maltose [cytosol] + hydrogenphosphate [cytosol]. maltose transport via ABC system (EC 3.6.3.19), encoded by ((ERR1022307.contigs.RAST.CDS.178 or ERR1022307.contigs.RAST.CDS.2799 or ERR1022307.contigs.RAST.CDS.957 or ERR1022307.contigs.RAST.CDS.2297) and (ERR1022307.contigs.RAST.CDS.179 or ERR1022307.contigs.RAST.CDS.1352 or ERR1022307.contigs.RAST.CDS.2798 or ERR1022307.contigs.RAST.CDS.2743 or ERR1022307.contigs.RAST.CDS.2298 or ERR1022307.contigs.RAST.CDS.958 or ERR1022307.contigs.RAST.CDS.3460) and (ERR1022307.contigs.RAST.CDS.2797 or ERR1022307.contigs.RAST.CDS.180 or ERR1022307.contigs.RAST.CDS.2299)) or (ERR1022307.contigs.RAST.CDS.385 or ERR1022307.contigs.RAST.CDS.1032).
- Maltose [extracellular space] + Phosphoenolpyruvate [cytosol] -> Maltose 6-phosphate [cytosol] + Pyruvate [cytosol]. maltose transport via PEP:Pyr PTS, encoded by (ERR1022307.contigs.RAST.CDS.1953 or ERR1022307.contigs.RAST.CDS.2470 or ERR1022307.contigs.RAST.CDS.3441) and ERR1022307.contigs.RAST.CDS.1956 and ERR1022307.contigs.RAST.CDS.1956 and unknown gene.
- ATP [cytosol] + Water [cytosol] + mannotriose (beta-1,4) [extracellular space] -> ADP [cytosol] + proton [cytosol] + mannotriose (beta-1,4) [cytosol] + hydrogenphosphate [cytosol]. mannotriose transport via ABC transporter, no gene assigned.
- D-Mannose [extracellular space] + Phosphoenolpyruvate [cytosol] -> D-Mannose 6-phosphate [cytosol] + Pyruvate [cytosol]. D-mannose transport via PEP:Pyr PTS, encoded by unknown genes and (ERR1022307.contigs.RAST.CDS.1953 or ERR1022307.contigs.RAST.CDS.2470 or ERR1022307.contigs.RAST.CDS.3441) and unknown gene.
- ATP [cytosol] + Water [cytosol] + L-methionyl-L-alanine [extracellular space] -> ADP [cytosol] + proton [cytosol] + L-methionyl-L-alanine [cytosol] + hydrogenphosphate [cytosol]. L-methionyl-L-alanine transport via ABC system, encoded by (ERR1022307.contigs.RAST.CDS.1614 or ERR1022307.contigs.RAST.CDS.1826 or ERR1022307.contigs.RAST.CDS.1377 or ERR1022307.contigs.RAST.CDS.319 or ERR1022307.contigs.RAST.CDS.691 or ERR1022307.contigs.RAST.CDS.2853) or (ERR1022307.contigs.RAST.CDS.321 or ERR1022307.contigs.RAST.CDS.689 or ERR1022307.contigs.RAST.CDS.2851 or ERR1022307.contigs.RAST.CDS.2813) or (ERR1022307.contigs.RAST.CDS.1827 or ERR1022307.contigs.RAST.CDS.690 or ERR1022307.contigs.RAST.CDS.2812 or ERR1022307.contigs.RAST.CDS.2854 or ERR1022307.contigs.RAST.CDS.320) or (ERR1022307.contigs.RAST.CDS.1831 or ERR1022307.contigs.RAST.CDS.1395) or (ERR1022307.contigs.RAST.CDS.687 or ERR1022307.contigs.RAST.CDS.323 or ERR1022307.contigs.RAST.CDS.1613 or ERR1022307.contigs.RAST.CDS.605 or ERR1022307.contigs.RAST.CDS.2855).
- Menaquinone 7 [extracellular space] -> Menaquinone 7 [cytosol]. Menaquinone secretion (menaquinone 7), no gene assigned.
- D-Mannitol [extracellular space] + Phosphoenolpyruvate [cytosol] -> D-Mannitol 1-phosphate [cytosol] + Pyruvate [cytosol]. mannitol transport via PEP:Pyr PTS, encoded by unknown genes and (ERR1022307.contigs.RAST.CDS.3441 or ERR1022307.contigs.RAST.CDS.1953 or ERR1022307.contigs.RAST.CDS.2470) and unknown genes.
- proton [extracellular space] + Mn2+ [extracellular space] -> proton [cytosol] + Mn2+ [cytosol]. manganese transport in via proton symport, encoded by ERR1022307.contigs.RAST.CDS.2972.
- proton [extracellular space] + Sodium [cytosol] <-> proton [cytosol] + Sodium [extracellular space]. Sodium Proton Antiporter (H:Na Is 1:1), encoded by (ERR1022307.contigs.RAST.CDS.1298 or ERR1022307.contigs.RAST.CDS.2596 or ERR1022307.contigs.RAST.CDS.2008) or ((ERR1022307.contigs.RAST.CDS.2596 or ERR1022307.contigs.RAST.CDS.2008 or ERR1022307.contigs.RAST.CDS.1298) and ERR1022307.contigs.RAST.CDS.3269).
- Ammonium [extracellular space] <-> Ammonium [cytosol]. Transport of Ammonium ion (EC 3.2.1.18), no gene assigned.
- proton [extracellular space] + Nitrite [extracellular space] <-> proton [cytosol] + Nitrite [cytosol]. nitrite transport in via proton symport, reversible, encoded by ERR1022307.contigs.RAST.CDS.359.
- ATP [cytosol] + Water [cytosol] + Nitrate [extracellular space] -> ADP [cytosol] + proton [cytosol] + Nitrate [cytosol] + hydrogenphosphate [cytosol]. nitrate transport via ABC system, encoded by ERR1022307.contigs.RAST.CDS.2328.
- O2 [extracellular space] -> O2 [cytosol]. O2 transport in via diffusion, no gene assigned.
- proton [extracellular space] + octadecanoate (n-C18:0) [extracellular space] -> proton [cytosol] + octadecanoate (n-C18:0) [cytosol]. Octadecanoate transport via proton symport, no gene assigned.
- ATP [cytosol] + Water [cytosol] + Lead [cytosol] -> ADP [cytosol] + proton [cytosol] + Lead [extracellular space] + hydrogenphosphate [cytosol]. Lead (Pb+2) ABC transporter, encoded by ERR1022307.contigs.RAST.CDS.665 or ERR1022307.contigs.RAST.CDS.2001 or ERR1022307.contigs.RAST.CDS.1204.
- proton [extracellular space] + L-phenylalanine [extracellular space] <-> proton [cytosol] + L-phenylalanine [cytosol]. L-phenylalanine reversible transport via proton symport, no gene assigned.
- ATP [cytosol] + Water [cytosol] + hydrogenphosphate [extracellular space] -> ADP [cytosol] + proton [cytosol] + 2 hydrogenphosphate [cytosol]. phosphate transport via ABC system (EC 3.6.3.27), encoded by ERR1022307.contigs.RAST.CDS.2616 and ERR1022307.contigs.RAST.CDS.2617 and ERR1022307.contigs.RAST.CDS.2615 and ERR1022307.contigs.RAST.CDS.2614.
- 3 Sodium [extracellular space] + hydrogenphosphate [extracellular space] -> 3 Sodium [cytosol] + hydrogenphosphate [cytosol]. PIt7ir, encoded by ERR1022307.contigs.RAST.CDS.2052 or ERR1022307.contigs.RAST.CDS.2462.
- Sodium [extracellular space] + (R)-Pantothenate [extracellular space] -> Sodium [cytosol] + (R)-Pantothenate [cytosol]. Pantothenate sodium symporter, no gene assigned.
- ATP [cytosol] + Water [cytosol] + Putrescine [extracellular space] -> ADP [cytosol] + proton [cytosol] + hydrogenphosphate [cytosol] + Putrescine [cytosol]. Putrescine-ABC transport (EC 3.6.3.31), encoded by unknown gene and ERR1022307.contigs.RAST.CDS.2406 and unknown genes and ERR1022307.contigs.RAST.CDS.2408 and unknown gene and ERR1022307.contigs.RAST.CDS.2407.
- ATP [cytosol] + Water [cytosol] + Raffinose [extracellular space] -> ADP [cytosol] + proton [cytosol] + hydrogenphosphate [cytosol] + Raffinose [cytosol]. raffinose transport via ABC system (import), no gene assigned.
- proton [extracellular space] + Riboflavin [extracellular space] <-> proton [cytosol] + Riboflavin [cytosol]. riboflavin transport in via proton symport reversible, encoded by ERR1022307.contigs.RAST.CDS.2788.
- proton [extracellular space] + L-Rhamnose [extracellular space] <-> proton [cytosol] + L-Rhamnose [cytosol]. L-rhamnose transport via proton symport, no gene assigned.
- Phosphoenolpyruvate [cytosol] + Salicin [extracellular space] -> Pyruvate [cytosol] + Salicin 6-phosphate [cytosol]. salicin transport via PEP:Pyr PTS, encoded by unknown genes and (ERR1022307.contigs.RAST.CDS.2470 or ERR1022307.contigs.RAST.CDS.1953 or ERR1022307.contigs.RAST.CDS.3441) and unknown genes.
- Phosphoenolpyruvate [cytosol] + D-glucitol [extracellular space] -> Pyruvate [cytosol] + D-Sorbitol 6-phosphate [cytosol]. D sorbitol transport via PEPPyr PTS, encoded by unknown genes and (ERR1022307.contigs.RAST.CDS.3441 or ERR1022307.contigs.RAST.CDS.2470 or ERR1022307.contigs.RAST.CDS.1953) and unknown gene.
- proton [extracellular space] + D-glucitol [extracellular space] <-> proton [cytosol] + D-glucitol [cytosol]. D sorbitol transport in via proton symport, no gene assigned.
- proton [extracellular space] + L-serine [extracellular space] <-> proton [cytosol] + L-serine [cytosol]. L-serine reversible transport via proton symport, no gene assigned.
- ATP [cytosol] + Water [cytosol] + Siroheme [extracellular space] -> ADP [cytosol] + proton [cytosol] + hydrogenphosphate [cytosol] + Siroheme [cytosol]. Siroheme transport via ABC system, no gene assigned.
- proton [extracellular space] + sulfate [extracellular space] <-> proton [cytosol] + sulfate [cytosol]. sulfate transport in via proton symport, no gene assigned.
- ATP [cytosol] + Water [cytosol] + Spermidine [extracellular space] -> ADP [cytosol] + proton [cytosol] + hydrogenphosphate [cytosol] + Spermidine [cytosol]. spermidine transport via ABC system (EC 3.6.3.31), encoded by ERR1022307.contigs.RAST.CDS.2406 and unknown genes and ERR1022307.contigs.RAST.CDS.2408 and unknown gene and ERR1022307.contigs.RAST.CDS.2407.
- proton [extracellular space] + Succinate [extracellular space] <-> proton [cytosol] + Succinate [cytosol]. succinate transport via proton symport, no gene assigned.
- Phosphoenolpyruvate [cytosol] + Sucrose [extracellular space] -> Pyruvate [cytosol] + Sucrose 6-phosphate [cytosol]. sucrose transport via PEP:Pyr PTS (EC 2.7.1.69), encoded by unknown gene and (ERR1022307.contigs.RAST.CDS.3441 or ERR1022307.contigs.RAST.CDS.2470 or ERR1022307.contigs.RAST.CDS.1953) and unknown genes.
- ATP [cytosol] + Water [cytosol] + Taurine [extracellular space] -> ADP [cytosol] + proton [cytosol] + hydrogenphosphate [cytosol] + Taurine [cytosol]. taurine transport via ABC system (EC 3.6.3.36), encoded by ERR1022307.contigs.RAST.CDS.2328.
- proton [extracellular space] + Thymidine [extracellular space] <-> proton [cytosol] + Thymidine [cytosol]. Thymidine Transport in via Proton Symport Reversible, no gene assigned.
- proton [cytosol] + Thiamin [extracellular space] <-> proton [extracellular space] + Thiamin [cytosol]. Thiamine Transport in via Proton Antiport, no gene assigned.
- Phosphoenolpyruvate [cytosol] + Trehalose [extracellular space] -> Pyruvate [cytosol] + alpha,alpha-Trehalose 6-phosphate [cytosol]. trehalose transport via PEP:Pyr PTS (EC 2.7.1.69), encoded by (ERR1022307.contigs.RAST.CDS.3441 or ERR1022307.contigs.RAST.CDS.2470 or ERR1022307.contigs.RAST.CDS.1953) and unknown genes.
- proton [extracellular space] + L-tyrosine [extracellular space] <-> proton [cytosol] + L-tyrosine [cytosol]. L-tyrosine reversible transport via proton symport, no gene assigned.
- proton [extracellular space] + uracil [extracellular space] <-> proton [cytosol] + uracil [cytosol]. uracil transport in via proton symport reversible, encoded by ERR1022307.contigs.RAST.CDS.2970.
- Urea [extracellular space] <-> Urea [cytosol]. Urea Transport via Facilitate Diffusion, encoded by ERR1022307.contigs.RAST.CDS.713.
- ATP [cytosol] + Water [cytosol] + aldehydo-D-xylose [extracellular space] -> ADP [cytosol] + proton [cytosol] + hydrogenphosphate [cytosol] + aldehydo-D-xylose [cytosol]. D-xylose transport via ABC system, no gene assigned.
- aldehydo-D-xylose [extracellular space] <-> aldehydo-D-xylose [cytosol]. D-Xylose Reversible Transport, encoded by ERR1022307.contigs.RAST.CDS.354 or ERR1022307.contigs.RAST.CDS.2827.
- L-glutamate [extracellular space] + Sodium [extracellular space] -> L-glutamate [cytosol] + Sodium [cytosol]. Major Facilitator (Mfs) Tcdb:2.A.18.6.3, encoded by ERR1022307.contigs.RAST.CDS.329 or ERR1022307.contigs.RAST.CDS.332.
- Chloride [extracellular space] <-> Chloride [cytosol]. Major Facilitator(MFS) TCDB:2.A.1.14.6, encoded by ERR1022307.contigs.RAST.CDS.2732.
- ATP [cytosol] + Cu2+ [extracellular space] + Water [cytosol] -> ADP [cytosol] + Cu2+ [cytosol] + proton [cytosol] + hydrogenphosphate [cytosol]. Copper transport via ABC system (EC 3.6.3.4), encoded by ERR1022307.contigs.RAST.CDS.2001 or ERR1022307.contigs.RAST.CDS.665 or ERR1022307.contigs.RAST.CDS.1204.
- ATP [cytosol] + Cu2+ [cytosol] + Water [cytosol] -> ADP [cytosol] + Cu2+ [extracellular space] + proton [cytosol] + hydrogenphosphate [cytosol]. Copper export via ATPase (EC 3.6.3, 3.6.3.4), encoded by ERR1022307.contigs.RAST.CDS.665 or ERR1022307.contigs.RAST.CDS.2001 or ERR1022307.contigs.RAST.CDS.1204.
- ATP [cytosol] + Water [cytosol] + magnesium [extracellular space] -> ADP [cytosol] + proton [cytosol] + magnesium [cytosol] + hydrogenphosphate [cytosol]. magnesium transport via ABC system (EC 3.6.3.2), no gene assigned.
- magnesium [cytosol] <-> magnesium [extracellular space]. magnesium transport in/out via permease (no H+), encoded by ERR1022307.contigs.RAST.CDS.2908.